AGORA2 Subdoligranulum variabile DSM 15176: Purine catabolism
Organism: Subdoligranulum variabile DSM 15176
8 reactions and 12 genes.

reaction | equation | compartment | EC | gene rule | PMID
5AIZCDC: 5aizc decarboxylase | 5-amino-1-(5-phospho-D-ribosyl)imidazole-4-carboxylate + H+ → 5-amino-1-(5-phospho-D-ribosyl)imidazole + CO2 | cytosol | 4.1.1.21 | 411471.5.peg.1092 or 411471.5.peg.4265 | -
PUNP2: Purine-Nucleoside Phosphorylase (Deoxyadenosine) | 2-deoxyadenosine + phosphate ⇌ 2-Deoxy-D-ribose 1-phosphate + Adenine | cytosol | 2.4.2.1 | 411471.5.peg.1047 or 411471.5.peg.3930 or 411471.5.peg.4220 or 411471.5.peg.501 | -
PUNP4: Purine-Nucleoside Phosphorylase (Deoxyguanosine) | Deoxyguanosine + phosphate ⇌ 2-Deoxy-D-ribose 1-phosphate + Guanine | cytosol | 2.4.2.1, 2.4.2.4 | 411471.5.peg.1047 or 411471.5.peg.3930 or 411471.5.peg.4220 or 411471.5.peg.501 | -
PUNP6: Purine-Nucleoside Phosphorylase (Deoxyinosine) | Deoxyinosine + phosphate ⇌ 2-Deoxy-D-ribose 1-phosphate + Hypoxanthine | cytosol | 2.4.2.1, 2.4.2.4 | 411471.5.peg.1047 or 411471.5.peg.3930 or 411471.5.peg.4220 or 411471.5.peg.501 | -
PUNP5: Purine-Nucleoside Phosphorylase (Inosine) | Inosine + phosphate ⇌ Hypoxanthine + alpha-D-Ribose 1-phosphate | cytosol | 2.4.2.1, 2.4.2.15 | 411471.5.peg.1047 or 411471.5.peg.3930 or 411471.5.peg.4220 or 411471.5.peg.501 | -
PUNP3: Purine-Nucleoside Phosphorylase (Guanosine) | Guanosine + phosphate ⇌ Guanine + alpha-D-Ribose 1-phosphate | cytosol | 2.4.2.1, 2.4.2.15 | 411471.5.peg.1047 or 411471.5.peg.3930 or 411471.5.peg.4220 or 411471.5.peg.501 | -
GUAD: Guanine Deaminase | Guanine + H2O + H+ → Ammonium + Xanthine | cytosol | 3.5.4.3 | 411471.5.peg.1806 or 411471.5.peg.4886 | -
XPPTr: Xanthine phosphoribosyltransferase, reversible | Diphosphate + Xanthosine 5-phosphate ⇌ 5-Phospho-alpha-D-ribose 1-diphosphate + Xanthine | cytosol | 2.4.2.22, 2.4.2.8 | 411471.5.peg.3757 or 411471.5.peg.3809 or 411471.5.peg.621 or 411471.5.peg.674 | -

Genes: 411471.5.peg.1092, 411471.5.peg.4265, 411471.5.peg.1806, 411471.5.peg.4886, 411471.5.peg.1047, 411471.5.peg.3930, 411471.5.peg.4220, 411471.5.peg.501, 411471.5.peg.3757, 411471.5.peg.3809, 411471.5.peg.621, 411471.5.peg.674